Organism: Utricularia gibba
Source: MapMan bin assignment (PLAZA 5.0)

Genes assigned to this bin (3):
- unitig_746.g26602
- unitig_746.g26603
- unitig_746.g26604

MapMan bin: Vesicle trafficking > post-Golgi trafficking > vesicle tethering > GARP/EARP complexes > EARP-specific component Syndetin-like
Identifier: 22.3.4.8.5
Parent bin: Vesicle trafficking > post-Golgi trafficking > vesicle tethering > GARP/EARP complexes
